Carbohydrate metabolism > nucleotide sugar biosynthesis > UDP-D-xylose biosynthesis > UDP-D-glucuronic acid decarboxylase
Medicago truncatula, MapMan bin assignment (PLAZA 5.0)

Identifier: 3.13.5.1
Parent bin: Carbohydrate metabolism > nucleotide sugar biosynthesis > UDP-D-xylose biosynthesis

Genes assigned to this bin (5):
Medtr1g067530 Medtr1g088480 Medtr2g096660 Medtr4g063600 Medtr4g120030
